A KEGG organism pathway
Organism: Allorhizobium ampelinum (Prokaryotes > Bacteria > Alphaproteobacteria > Allorhizobium)
Projected from a reference pathway through KEGG orthologs, so not all of it need apply to this organism.

Reaction sequence 1 (genes listed for only part of it):
Step 1: D-Erythrose 4-phosphate <=> 4-Phospho-D-erythronate. Reaction R01825. No gene is listed for this step.
Step 2: 4-Phospho-D-erythronate <=> 2-Oxo-3-hydroxy-4-phosphobutanoate. Reaction R04210. No gene is listed for this step.
Step 3: 2-Oxo-3-hydroxy-4-phosphobutanoate <=> O-Phospho-4-hydroxy-L-threonine. O-Phospho-4-hydroxy-L-threonine + 2-Oxoglutarate <=> 2-Oxo-3-hydroxy-4-phosphobutanoate + L-Glutamate (R05085, EC 2.6.1.52). Catalysed by phosphoserine aminotransferase: serC (Avi_3596).
Step 4: O-Phospho-4-hydroxy-L-threonine => 2-Amino-3-oxo-4-phosphonooxybutyrate. O-Phospho-4-hydroxy-L-threonine + NAD+ <=> 2-Amino-3-oxo-4-phosphonooxybutyrate + NADH + H+ (R05681, EC 1.1.1.262). Catalysed by 4-hydroxythreonine-4-phosphate dehydrogenase: pdxA (Avi_1538).
Step 5: 2-Amino-3-oxo-4-phosphonooxybutyrate => 3-Amino-2-oxopropyl phosphate. 2-Amino-3-oxo-4-phosphonooxybutyrate <=> 3-Amino-2-oxopropyl phosphate + CO2 (R07406, EC 1.1.1.262). Catalysed by 4-hydroxythreonine-4-phosphate dehydrogenase: pdxA.
Step 6: 3-Amino-2-oxopropyl phosphate => Pyridoxine phosphate. 3-Amino-2-oxopropyl phosphate + 1-Deoxy-D-xylulose 5-phosphate <=> Pyridoxine phosphate + Orthophosphate + 2 H2O (R05838, EC 2.6.99.2). Catalysed by pyridoxine 5-phosphate synthase: pdxJ (Avi_2794).
Step 7: Pyridoxine phosphate => Pyridoxal phosphate. Pyridoxine phosphate + Oxygen <=> Hydrogen peroxide + Pyridoxal phosphate (R00278, EC 1.4.3.5). Catalysed by pyridoxamine 5'-phosphate oxidase: pdxH (Avi_1026).

Further reactions:
* O-Phospho-4-hydroxy-L-threonine => 4-Hydroxy-L-threonine. O-Phospho-4-hydroxy-L-threonine + H2O <=> 4-Hydroxy-L-threonine + Orthophosphate (R05086, EC 4.2.3.1). Catalysed by threonine synthase: thrC (Avi_1075).
* Pyridoxal => Pyridoxal phosphate. ATP + Pyridoxal <=> ADP + Pyridoxal phosphate (R00174, EC 2.7.1.35). Catalysed by pyridoxine kinase: pdxK (Avi_4367).
* Pyridoxine <=> Pyridoxal. Pyridoxine + Oxygen <=> Pyridoxal + Hydrogen peroxide (R01711, EC 1.4.3.5). Catalysed by pyridoxamine 5'-phosphate oxidase: pdxH.
* Pyridoxine => Pyridoxine phosphate. ATP + Pyridoxine <=> ADP + Pyridoxine phosphate (R01909, EC 2.7.1.35). Catalysed by pyridoxine kinase: pdxK.
* Pyridoxamine phosphate => Pyridoxal phosphate. Pyridoxamine phosphate + H2O + Oxygen <=> Pyridoxal phosphate + Ammonia + Hydrogen peroxide (R00277, EC 1.4.3.5). Catalysed by pyridoxamine 5'-phosphate oxidase: pdxH.
* Pyridoxamine <=> Pyridoxal. Pyridoxamine + H2O + Oxygen <=> Pyridoxal + Ammonia + Hydrogen peroxide (R01710, EC 1.4.3.5). Catalysed by pyridoxamine 5'-phosphate oxidase: pdxH.
* Pyridoxamine => Pyridoxamine phosphate. ATP + Pyridoxamine <=> ADP + Pyridoxamine phosphate (R02493, EC 2.7.1.35). Catalysed by pyridoxine kinase: pdxK.

The pathway described above: Vitamin B6 metabolism - Allorhizobium ampelinum
KEGG pathway avi00750
Class: Metabolism > Metabolism of cofactors and vitamins
